A KEGG organism pathway
Organism: Corynebacterium maris (Prokaryotes > Bacteria > Actinomycetota > Corynebacterium)
The steps and any description are KEGG's general ones. This genome's genes are matched to them by orthology.

Genes:
* secY (B841_02640): preprotein translocase subunit SecY [K03076]
* secE (B841_02315): preprotein translocase subunit SecE [K03073]
* secG (B841_07080): preprotein translocase subunit SecG [K03075]
* secD (B841_07400): preprotein translocase subunit SecD [K03072]
* secF (B841_07395): preprotein translocase subunit SecF [K03074]
* B841_07405: preprotein translocase subunit YajC-like protein [K03210]
* B841_12200: inner membrane protein translocase component YidC [K03217]
* B841_12775: inner membrane protein translocase component YidC [K03217]
* B841_03505: preprotein translocase subunit SecA [K03070; EC 7.4.2.8]
* B841_06595: preprotein translocase subunit SecA [K03070; EC 7.4.2.8]
* B841_08300: signal recognition particle protein [K03106; EC 3.6.5.4]
* B841_08345: signal recognition particle-docking protein FtsY [K03110]
* B841_06790: Sec-independent protein translocase [K03116]
* B841_05330: sec-independent translocase [K03117]
* B841_06785: Sec-independent protein translocase protein tatC [K03118]
* B841_08215: signal peptidase I [K03100; EC 3.4.21.89]
* B841_08705: lipoprotein signal peptidase [K03101; EC 3.4.23.36]

The pathway described above: Protein export - Corynebacterium maris
KEGG pathway cmd03060
Class: Genetic Information Processing > Folding, sorting and degradation

The protein export is the active transport of proteins from the cytoplasm to the exterior of the cell, or to the periplasmic compartment in Gram-negative bacteria. The sec dependent pathway is the general protein export system that transports newly synthesized proteins into or across the cell membrane. The translocation channel is formed from a conserved trimeric membrane protein complex, called the Sec61/SecY complex. The twin-arginine translocation (Tat) pathway is another protein transport system that transports folded proteins in bacteria, archaea, and chloroplasts. Many Tat systems comprise three functionally different membrane proteins, TatA, TatB, and TatC, but TatA and TatE seem to have overlapping functions, with TatA having by far the more important role.
